One subsystem of EMBL GEMs Amphritea atlantica DSM 18887, a genome-scale metabolic model of Amphritea atlantica DSM 18887: 6 reactions and 2 genes.
The model file names no subsystems; reactions are grouped by the subsystem or pathway that their identifiers have in BiGG, VMH, KEGG or MetaCyc, so a group may be only a fragment of its pathway.

1. Aldehyde dehydrogenase  propanal  NAD
   H2O + NAD+ + Propanal -> 2 H+ + NADH + Propionate (n-C3:0)  (cytosol)
   Genes: WP_091359242.1

2. Aldehyde dehydrogenase  aminoacetaldehyde  NAD
   H2O + NAD+ + Aminoacetaldehyde -> Glycine + H+ + NADH  (cytosol)
   Genes: WP_091359242.1

3. Aldehyde dehydrogenase  hexanal  NAD, EC 1.2.1.3, 1.2.1.36, 1.2.1.48
   H2O + NAD+ + Hexanal -> 2 H+ + Hexanoate (n-C6:0) + NADH  (cytosol)
   Genes: WP_091359242.1

4. FORAMD, EC 3.5.1.49
   H2O + Formamide -> Formate + Ammonium  (cytosol)

5. Glyoxalate carboligase, EC 4.1.1.47
   2 Glyoxylate + H+ -> CO2 + 2 Hydroxy 3 oxopropanoate  (cytosol)

6. 2 hydroxy 3 oxopropionate reductase  NAD, EC 1.1.1, 1.1.1.60
   (R)-Glycerate + NAD+ <-> H+ + NADH + 2 Hydroxy 3 oxopropanoate  (cytosol)
   Genes: WP_091358931.1

Genes: WP_091359242.1, WP_091358931.1

Subsystem: Carbohydrates and related molecules